MapMan bin: Cell cycle organisation > organellar DNA replication > genome stability maintenance
Species: Oryza alta
Database: MapMan bin assignment (PLAZA 5.0)
Identifier: 13.5.8
Parent bin: Cell cycle organisation > organellar DNA replication
Child terms with annotated genes: Cell cycle organisation > organellar DNA replication > genome stability maintenance > recombinase (RecA) (9); Cell cycle organisation > organellar DNA replication > genome stability maintenance > DNA translocase (RecG) (2); Cell cycle organisation > organellar DNA replication > genome stability maintenance > RecA-activity modulator (RecX) (1); Cell cycle organisation > organellar DNA replication > genome stability maintenance > RecA-activity effector (RadA) (2); Cell cycle organisation > organellar DNA replication > genome stability maintenance > regulatory factor (MSH1) (2)

Cell cycle organisation > organellar DNA replication > genome stability maintenance > recombinase (RecA) (9):
- GWHGAZTO063527
- GWHGAZTO006891
- GWHGAZTO063526
- GWHGAZTO011420
- GWHGAZTO058804
- GWHGAZTO025680
- GWHGAZTO075627
- GWHGAZTO006456
- GWHGAZTO059228

Cell cycle organisation > organellar DNA replication > genome stability maintenance > DNA translocase (RecG) (2):
GWHGAZTO020386, GWHGAZTO072027

Cell cycle organisation > organellar DNA replication > genome stability maintenance > RecA-activity modulator (RecX) (1):
- GWHGAZTO045995

Cell cycle organisation > organellar DNA replication > genome stability maintenance > RecA-activity effector (RadA) (2):
GWHGAZTO085840, GWHGAZTO036954

Cell cycle organisation > organellar DNA replication > genome stability maintenance > regulatory factor (MSH1) (2):
GWHGAZTO030376, GWHGAZTO080063
